Clusters of the STRING functional association network
Organism: Streptomyces platensis

Armadillo-type fold, and MerR transcriptional regulator: OSY41930.1, merR1_6, OSY41932.1, OSY41146.1, merR1_7
Mixed, incl. Dienelactone hydrolase, and Conserved hypothetical protein CHP03086: OSY46254.1, OSY46255.1, OSY46256.1, nicR_3, clcD, OSY44518.1
Mixed, incl. L-threonine transmembrane transporter activity, and Tetracyclin repressor-like, C-terminal domain: OSY48491.1, rhtA_1, kstR2_6, OSY46157.1, OSY34698.1
Mostly uncharacterized, incl. Bax inhibitor 1 like, and Nickel cation transport: yceM, hpxO_3, OSY47041.1, OSY45261.1, OSY40854.1, OSY40855.1, OSY40522.1, pkn1_3, OSY40294.1, OSY40295.1, OSY40296.1, OSY40297.1, OSY40298.1, OSY37774.1, nicR_5, catD_7, OSY37013.1, hoxN, bpoA2_2, marR_4, OSY35639.1
Mostly uncharacterized, incl. Cellular response to hypoxia, and Regulation of protein adenylylation: yceM, hpxO_3, OSY47041.1, OSY45261.1, OSY40854.1, OSY40855.1, OSY40522.1, OSY37774.1, nicR_5, catD_7, OSY37013.1
Mixed, incl. Cellular response to hypoxia, and Regulation of protein adenylylation: OSY45261.1, OSY40522.1, OSY37774.1, nicR_5, catD_7, OSY37013.1
Mixed, incl. Bax inhibitor 1 like, and Caspase domain: pkn1_3, OSY40294.1, OSY40295.1, OSY40296.1, OSY40297.1, OSY40298.1
Mixed, incl. Aldehyde dehydrogenase family, and Glutamate metabolic process: glnA_1, OSY47944.1, gbsA_1, puuP_2, codA_1, puuC, garK, davT_1, glsA, gltA_1, gadB, murI, patA, iaaM_2, ramA_3, OSY45622.1, deoC, aldA, betB_2, OSY45626.1, gltB_1, gltB_2, fadM_2, rocA1_2, glnII, glnA_2, davT_2, proB, proA, alkJ, gluD, hgd, gltA_2, gdhB, geoB, gltB_3, prr_1, prr_2, davT_3, safD, mmsA, proC, ramA_4, glnA_5, gdhA, gabD
Mixed, incl. BetI-type transcriptional repressor, C-terminal, and MmyB-like transcription regulator ligand binding: OSY48458.1, OSY47728.1, merR1_2, OSY47282.1, betI_2, OSY46667.1, OSY46602.1, OSY46603.1, OSY46224.1, OSY46228.1, OSY46229.1, kstR_1, bioH, OSY45980.1, ydfG, OSY45982.1, OSY45983.1, rutC, OSY45586.1, OSY45587.1, OSY45613.1, OSY45616.1, betI_3, OSY44645.1, ydfJ_3, OSY43880.1, merR1_4, OSY41982.1, OSY41983.1, tmcA, OSY40867.1, OSY39979.1, rutR_3, OSY39981.1, OSY39982.1, OSY39338.1, OSY39339.1, OSY39340.1, OSY38808.1, yhdN_8, OSY37353.1, OSY37354.1, yhdN_9, OSY36920.1, OSY36220.1, OSY36221.1, linC, OSY36044.1, OSY34901.1, OSY34902.1
Mixed, incl. MmyB-like transcription regulator ligand binding, and Tetracyclin repressor-like, C-terminal domain: OSY48458.1, OSY47728.1, OSY46667.1, OSY46224.1, OSY46228.1, OSY46229.1, kstR_1, bioH, OSY45586.1, OSY45587.1, OSY45613.1, OSY45616.1, ydfJ_3, OSY43880.1, OSY41982.1, OSY41983.1, OSY38808.1, yhdN_8, OSY37353.1, OSY37354.1, yhdN_9, OSY36920.1, linC, OSY36044.1, OSY34901.1, OSY34902.1
Mixed, incl. Tetracyclin repressor-like, C-terminal domain, and MmyB-like transcription regulator ligand binding: OSY48458.1, OSY47728.1, OSY46667.1, OSY46224.1, OSY46228.1, OSY46229.1, kstR_1, bioH, OSY45586.1, OSY45587.1, OSY45613.1, OSY45616.1, ydfJ_3, OSY43880.1, OSY41982.1, OSY41983.1, OSY38808.1, linC, OSY36044.1, OSY34901.1, OSY34902.1
Mixed, incl. MmyB-like transcription regulator ligand binding, and NPCBM domain superfamily: OSY48458.1, OSY46667.1, OSY46224.1, OSY45586.1, OSY45587.1, OSY45613.1, OSY45616.1, OSY38808.1, linC, OSY36044.1, OSY34901.1, OSY34902.1
MmyB-like transcription regulator ligand binding, and Clavulanic acid biosynthesis: OSY46667.1, OSY45586.1, OSY45587.1, linC, OSY36044.1
Mixed, incl. Glutamine family amino acid biosynthetic process, and beta-Alanine metabolism: glnA_1, puuC, garK, davT_1, glsA, gltA_1, gadB, murI, patA, iaaM_2, ramA_3, OSY45622.1, deoC, aldA, betB_2, OSY45626.1, gltB_1, gltB_2, fadM_2, rocA1_2, glnII, glnA_2, davT_2, proB, proA, gluD, hgd, gltA_2, gdhB, geoB, gltB_3, davT_3, safD, mmsA, proC, ramA_4, glnA_5, gdhA, gabD
Mixed, incl. Glutamate metabolic process, and Aldehyde dehydrogenase, C-terminal: glnA_1, puuC, garK, davT_1, glsA, gltA_1, gadB, murI, patA, iaaM_2, ramA_3, gltB_1, gltB_2, fadM_2, rocA1_2, glnII, glnA_2, davT_2, proB, proA, gluD, hgd, gltA_2, gdhB, geoB, gltB_3, davT_3, safD, mmsA, proC, ramA_4, glnA_5, gdhA, gabD
Tetracyclin repressor-like, C-terminal domain, and Sterol-sensing domain: OSY47728.1, ydfJ_3, OSY43880.1, OSY41982.1, OSY41983.1
Mixed, incl. Glutamate biosynthetic process, and Proline metabolic process: glnA_1, glsA, gltA_1, murI, gltB_1, gltB_2, fadM_2, rocA1_2, glnII, glnA_2, proB, proA, gluD, gltA_2, gdhB, gltB_3, proC, glnA_5, gdhA
Mixed, incl. Winged helix DNA-binding domain, and Aldo-keto reductase (NADP) activity: yhdN_8, OSY37353.1, OSY37354.1, yhdN_9, OSY36920.1
Mixed, incl. BetI-type transcriptional repressor, C-terminal, and CcdC protein: merR1_2, OSY47282.1, betI_2, OSY46602.1, OSY46603.1, rutC, betI_3, OSY44645.1, merR1_4, tmcA, OSY40867.1, OSY39979.1, rutR_3, OSY39981.1, OSY39982.1, OSY39338.1, OSY39339.1, OSY39340.1, OSY36220.1, OSY36221.1
Mixed, incl. BetI-type transcriptional repressor, C-terminal, and CcdC protein: merR1_2, OSY47282.1, betI_2, rutC, betI_3, merR1_4, tmcA, OSY40867.1, OSY39979.1, rutR_3, OSY39981.1, OSY39982.1
Mixed, incl. YjgF/YER057c/UK114 family, and BetI-type transcriptional repressor, C-terminal: merR1_2, rutC, betI_3, merR1_4, tmcA, OSY40867.1
Oxidoreductase activity, acting on the CH-NH2 group of donors, NAD or NADP as acceptor, and Glutamine synthetase, N-terminal domain: glnA_1, gltA_1, gltB_1, gltB_2, glnII, glnA_2, gluD, gltA_2, gdhB, gltB_3, glnA_5, gdhA
Glutamine synthetase, glycine-rich site, and Glutamate dehydrogenase [NAD(P)+] activity: glnII, glnA_2, gdhB, glnA_5, gdhA
Mixed, incl. BetI-type transcriptional repressor, C-terminal: OSY46602.1, OSY46603.1, OSY44645.1, OSY39338.1, OSY39339.1, OSY39340.1
Mostly uncharacterized, incl. MDMPI C-terminal, and Nucleotide-diphospho-sugar transferases: OSY48251.1, OSY47977.1, mshD_1, bmrU, OSY47981.1, capA_2, OSY47983.1, OSY47616.1, OSY46953.1, OSY46567.1, cofC_1, OSY46569.1, OSY46572.1, OSY46604.1, hspR_1, OSY45255.1, OSY45256.1, ubiE_5, OSY41970.1, OSY41971.1, OSY41972.1, OSY41973.1, OSY41974.1, arnC_1, OSY41976.1, kstR_3, mshA_4, rebM_8, OSY41122.1, OSY41123.1, OSY41127.1, OSY39541.1, OSY38850.1, OSY37507.1, OSY37508.1, OSY37509.1, tetA
Mostly uncharacterized, incl. MDMPI C-terminal, and Eukaryotic molybdopterin oxidoreductase: OSY48251.1, OSY47616.1, OSY46953.1, OSY46567.1, cofC_1, OSY46569.1, OSY46572.1, OSY46604.1, hspR_1, OSY45255.1, OSY45256.1, OSY41970.1, OSY41971.1, OSY41972.1, OSY41973.1, OSY41974.1, arnC_1, OSY41976.1, kstR_3, mshA_4, rebM_8, OSY41122.1, OSY41123.1, OSY41127.1, OSY39541.1, OSY38850.1, OSY37507.1, OSY37508.1, OSY37509.1, tetA
Mixed, incl. MDMPI C-terminal, and PFTB repeat: OSY48251.1, OSY47616.1, OSY46953.1, OSY46604.1, hspR_1, kstR_3, mshA_4, rebM_8, OSY41122.1, OSY41123.1, OSY41127.1, OSY38850.1, OSY37507.1, OSY37508.1, OSY37509.1
Mixed, incl. MDMPI C-terminal, and RDD family: OSY48251.1, OSY47616.1, OSY46953.1, OSY46604.1, hspR_1, OSY41123.1, OSY38850.1, OSY37507.1, OSY37508.1, OSY37509.1
Mixed, incl. MDMPI C-terminal, and Stress response: OSY48251.1, OSY47616.1, OSY46604.1, hspR_1, OSY38850.1
Mixed, incl. PFTB repeat, and Methionine biosynthesis protein MetW: kstR_3, mshA_4, rebM_8, OSY41122.1, OSY41127.1
Mixed, incl. Eukaryotic molybdopterin oxidoreductase, and Transferase 1, rSAM/selenodomain-associated: OSY46567.1, cofC_1, OSY46569.1, OSY46572.1, OSY45255.1, OSY45256.1, OSY41970.1, OSY41971.1, OSY41973.1, OSY41974.1, arnC_1, OSY41976.1
Mixed, incl. Eukaryotic molybdopterin oxidoreductase, and Transferase 1, rSAM/selenodomain-associated: OSY41970.1, OSY41971.1, OSY41973.1, OSY41974.1, arnC_1, OSY41976.1
Mixed, incl. Diacylglycerol kinase catalytic domain (presumed), and N-acylphosphatidylethanolamine-specific phospholipase D activity: OSY47977.1, mshD_1, bmrU, OSY47981.1, capA_2, OSY47983.1, ubiE_5
Mixed, incl. IPT domain, and Oxidoreductase molybdopterin binding domain: OSY48377.1, fabG_3, ethR_2, OSY47444.1, OSY46992.1, OSY46238.1, OSY46168.1, kynB_2, OSY46170.1, cphA, OSY46210.1, yidH, yfcD, OSY46213.1, OSY46214.1, OSY45816.1, OSY40305.1, OSY40306.1, fdoI, OSY40308.1, OSY40309.1, OSY39958.1, OSY39959.1, OSY39542.1, OSY39026.1, rhtB_3, OSY39028.1, OSY39029.1, OSY38809.1, OSY36812.1, OSY36401.1
Mixed, incl. IPT domain, and Oxidoreductase molybdopterin binding domain: OSY48377.1, fabG_3, ethR_2, OSY47444.1, OSY46992.1, OSY46238.1, OSY45816.1, OSY39958.1, OSY39959.1, OSY39542.1, OSY38809.1, OSY36812.1, OSY36401.1
IPT domain, and Oxidoreductase molybdopterin binding domain: OSY48377.1, OSY47444.1, OSY46992.1, OSY39958.1, OSY39959.1, OSY39542.1
Glutamate synthase activity: gltA_1, gltB_1, gltB_2, gluD, gltA_2, gltB_3
Mixed, incl. Domain of unknown function DUF202, and Steroid biosynthetic process: OSY46210.1, yidH, yfcD, OSY46213.1, OSY46214.1, OSY40305.1, OSY40306.1, fdoI, OSY40308.1, OSY40309.1
Mixed, incl. Di-haem cytochrome, transmembrane, and Oxidoreductase molybdopterin binding domain: OSY40305.1, OSY40306.1, fdoI, OSY40308.1, OSY40309.1
Domain of unknown function DUF202, and Steroid biosynthetic process: OSY46210.1, yidH, yfcD, OSY46213.1, OSY46214.1
